Regulon: Migut.K00502 targets
Species: Mimulus guttatus
Database: PlantRegMap
Method: promoter motif matches that lie in conserved elements or pass the FunTFBS conservation filter

Targets with a functional binding site (FunTFBS) (10):
Migut.J01295, Migut.J00520, Migut.D00938, Migut.A00567, Migut.M00903, Migut.K01250, Migut.D02033, Migut.A00213, Migut.C01278, Migut.K01239

Targets with a motif in a conserved element (42):
Migut.M01466, Migut.G00622, Migut.L01044, Migut.J01835, Migut.G00808, Migut.N00394, Migut.L01133, Migut.N00581, Migut.J00303, Migut.L01891, Migut.G01127, Migut.J00977, Migut.O00036, Migut.I00693, Migut.D01249, Migut.I01058, Migut.D01723, Migut.G00205, Migut.N00585, Migut.L00743, Migut.E01065, Migut.D01408, Migut.C00907, Migut.D01332, Migut.D01377,
Migut.N01806, Migut.J01674, Migut.E01067, Migut.N03208, Migut.N00606, Migut.G00327, Migut.J01675, Migut.E01819, Migut.L01260, Migut.L00666, Migut.F00063, Migut.O00521, Migut.G00786, Migut.D00946, Migut.G00050, Migut.H01287, Migut.L00549
